Organism: Candidatus Kurthia intestinigallinarum. Proteins placed by automatic annotation (unreviewed entries).

Sub-pathway: L-glutamate 5-semialdehyde from L-glutamate
Step 1 of 2: glutamate 5-kinase (EC 2.7.2.11). Genes: proB (QI30_06715, A0A433RVH1)
  L-glutamate + ATP = L-glutamyl 5-phosphate + ADP [RHEA:14877]
Step 2 of 2: glutamate-5-semialdehyde dehydrogenase (EC 1.2.1.41). Genes: proA (QI30_06710, A0A433RVE3)
  L-glutamate 5-semialdehyde + phosphate + NADP(+) = L-glutamyl 5-phosphate + NADPH + H(+) [RHEA:19541]

Sub-pathway: L-glutamate 5-semialdehyde from L-ornithine
Step 1 of 1: ornithine aminotransferase (EC 2.6.1.13). Genes: rocD (QI30_02895, A0A433RXY6)
  a 2-oxocarboxylate + L-ornithine = L-glutamate 5-semialdehyde + an L-alpha-amino acid [RHEA:13877]

Sub-pathway: L-proline from L-glutamate 5-semialdehyde
Step 1 of 1: pyrroline-5-carboxylate reductase (EC 1.5.1.2). Genes: proC (QI30_06595, A0A433RVE4), proC (QI30_03035, A0A433RXA4)
  L-proline + NADP(+) = (S)-1-pyrroline-5-carboxylate + NADPH + 2 H(+) [RHEA:14109]
  L-proline + NAD(+) = (S)-1-pyrroline-5-carboxylate + NADH + 2 H(+) [RHEA:14105]

Pathway: L-proline biosynthesis (amino-acid biosynthesis) in Candidatus Kurthia intestinigallinarum.
